Pathway: Sulfur metabolism - Pseudomonas ogarae SWRI108
KEGG pathway pza00920
Organism: Pseudomonas ogarae SWRI108 (Prokaryotes > Bacteria > other Gammaproteobacteria > Pseudomonas)
Genes are placed on KEGG's reference pathway by orthology. The organism may not use every step.
Class: Metabolism > Energy metabolism

## Assimilatory sulfate reduction, sulfate => H2S (module M00176, complete in this genome)
Step 1: Sulfate <=> Adenylyl sulfate. ATP + Sulfate <=> Diphosphate + Adenylyl sulfate (R00529, EC 2.7.7.4). Catalysed by bifunctional enzyme CysN/CysC: cysN (HU749_024865); sulfate adenylyltransferase subunit 2: cysD (HU749_024870).
Step 2: Adenylyl sulfate => 3'-Phosphoadenylyl sulfate. ATP + Adenylyl sulfate <=> ADP + 3'-Phosphoadenylyl sulfate (R00509, EC 2.7.1.25). Catalysed by adenylylsulfate kinase: cysC (HU749_003555); bifunctional enzyme CysN/CysC: cysN.
Step 3: 3'-Phosphoadenylyl sulfate => Sulfite. Thioredoxin + 3'-Phosphoadenylyl sulfate <=> Thioredoxin disulfide + Sulfite + Adenosine 3',5'-bisphosphate (R02021, EC 1.8.4.8). Catalysed by phosphoadenosine phosphosulfate reductase: HU749_020850.
Step 4: Sulfite <=> Hydrogen sulfide. Hydrogen sulfide + 3 NADP+ + 3 H2O <=> Sulfite + 3 NADPH + 3 H+ (R00858, EC 1.8.1.2). Catalysed by sulfite reductase (NADPH) flavoprotein alpha-component: HU749_005275; sulfite reductase (NADPH) hemoprotein beta-component: HU749_011510.

## Cysteine biosynthesis, serine => cysteine (module M00021, complete in this genome)
Step 1: L-Serine => O-Acetyl-L-serine. L-Serine + Acetyl-CoA <=> O-Acetyl-L-serine + CoA (R00586, EC 2.3.1.30). Catalysed by serine O-acetyltransferase: cysE (HU749_005955).
Step 2: O-Acetyl-L-serine + Hydrogen sulfide => L-Cysteine. O-Acetyl-L-serine + Hydrogen sulfide <=> L-Cysteine + Acetate (R00897, EC 2.5.1.47). Catalysed by cysteine synthase: HU749_007435, cysK (HU749_008530).

## Dimethylsulfoniopropionate (DMSP) degradation, demethylation pathway, DMSP => methanethiol (module M00990, partly present)
Step 1: S,S-Dimethyl-beta-propiothetin => 3-(Methylthio)propanoate. Reaction R10333. No gene is listed for this step.
Step 2: 3-(Methylthio)propanoate => 3-(Methylthio)propanoyl-CoA. ATP + 3-(Methylthio)propanoate + CoA <=> AMP + Diphosphate + 3-(Methylthio)propanoyl-CoA (R10820, EC 6.2.1.44). Catalysed by 3-(methylthio)propionyl---CoA ligase: HU749_013065.
Step 3: 3-(Methylthio)propanoyl-CoA => 3-(Methylthio)acryloyl-CoA. 3-(Methylthio)propanoyl-CoA + Acceptor <=> 3-(Methylthio)acryloyl-CoA + Reduced acceptor (R11130, EC 1.3.99.41). Catalysed by 3-(methylsulfanyl)propanoyl-CoA dehydrogenase: HU749_013060, HU749_027370, HU749_027365, HU749_027380.
Step 4: 3-(Methylthio)acryloyl-CoA => Methanethiol + Acetaldehyde. Reaction R10936. No gene is listed for this step.

## Further reactions
* Thiosulfate => Sulfate. Thiosulfate + 5 H2O + 8 Ferricytochrome c <=> 2 Sulfate + 8 Ferrocytochrome c + 10 H+ (R10151). Catalysed by sulfur-oxidizing protein SoxY: HU749_015410.
* 3'-Phosphoadenylyl sulfate => Adenylyl sulfate. 3'-Phosphoadenylyl sulfate + H2O <=> Adenylyl sulfate + Orthophosphate (R00508, EC 3.1.3.7). Catalysed by 3'(2'), 5'-bisphosphate nucleotidase: cysQ (HU749_002440).
* O-Succinyl-L-homoserine + Hydrogen sulfide => Succinate + L-Homocysteine. O-Succinyl-L-homoserine + Hydrogen sulfide <=> L-Homocysteine + Succinate (R01288, EC 2.5.1.48, 2.5.1.-). Catalysed by cystathionine gamma-synthase: HU749_026415; O-succinylhomoserine sulfhydrylase: HU749_020185.
* L-Homocysteine => Hydrogen sulfide. L-Homocysteine + H2O <=> Hydrogen sulfide + Ammonia + 2-Oxobutanoate (R01283, EC 4.4.1.2). Catalysed by cystathionine gamma-lyase / homocysteine desulfhydrase: HU749_021595.
* Hydrogen sulfide => Polysulfide. n Hydrogen sulfide + n Quinone <=> Polysulfide + n Hydroquinone (R10152, EC 1.8.5.4). Catalysed by sulfide:quinone oxidoreductase: HU749_013955.
* Thiosulfate => Sulfite. Thiosulfate + Cyanide ion <=> Sulfite + Thiocyanate (R01931, EC 2.8.1.1). Catalysed by thiosulfate/3-mercaptopyruvate sulfurtransferase: HU749_028240, HU749_003690; thiosulfate sulfurtransferase: glpE (HU749_027210).
* L-Homoserine => O-Succinyl-L-homoserine. Succinyl-CoA + L-Homoserine <=> CoA + O-Succinyl-L-homoserine (R01777, EC 2.3.1.46). Catalysed by homoserine O-acetyltransferase/O-succinyltransferase: HU749_028145.
* Taurine => Sulfite. Taurine + 2-Oxoglutarate + Oxygen <=> Sulfite + Aminoacetaldehyde + Succinate + CO2 (R05320, EC 1.14.11.17). Catalysed by taurine dioxygenase: tauD (HU749_002315).
* Alkanesulfonate => Sulfite. Alkanesulfonate + Reduced FMN + Oxygen <=> Aldehyde + FMN + Sulfite + H2O (R07210, EC 1.14.14.5). Catalysed by FMN reductase: msuE (HU749_015195), ssuE (HU749_028600); alkanesulfonate monooxygenase: ssuD (HU749_028590).
* Dimethyl sulfone => Methanesulfonic acid. Dimethyl sulfone + 2 Reduced FMN + 2 Oxygen <=> Methanesulfonic acid + Formaldehyde + 2 FMN + 2 H2O (R10203, EC 1.14.14.35). Catalysed by dimethylsulfone monooxygenase: sfnG (HU749_015200).
* Methanesulfonic acid => Sulfite. Methanesulfonic acid + Reduced FMN + Oxygen <=> FMN + Sulfite + H2O + Formaldehyde (R10206, EC 1.14.14.34, 1.14.14.5). Catalysed by FMN reductase: msuE, ssuE; alkanesulfonate monooxygenase: ssuD.

## Other genes on the map
* HU749_021935: sulfate ABC transporter substrate-binding protein [K02048]
* HU749_001840: sulfate ABC transporter substrate-binding protein [K23163]
* cysT (HU749_001845): sulfate ABC transporter permease subunit CysT [K02046]
* cysW (HU749_001850): sulfate ABC transporter permease subunit CysW [K02047]
* HU749_001855: sulfate ABC transporter ATP-binding protein [K02045; EC 7.3.2.3]
* tauA (HU749_002330): taurine ABC transporter substrate-binding protein [K15551]
* tauC (HU749_002320): taurine ABC transporter permease TauC [K15552]
* tauB (HU749_002325): taurine ABC transporter ATP-binding subunit [K10831; EC 7.6.2.7]
* HU749_001995: ABC transporter substrate-binding protein [K15553]
* HU749_013815: ABC transporter substrate-binding protein [K15553]
* HU749_028595: sulfonate ABC transporter substrate-binding protein [K15553]
* HU749_002005: ABC transporter permease [K15554]
* ssuC (HU749_028585): aliphatic sulfonate ABC transporter permease SsuC [K15554]
* HU749_002000: ABC transporter ATP-binding protein [K15555; EC 7.6.2.14]
* ssuB (HU749_028580): aliphatic sulfonates ABC transporter ATP-binding protein [K15555; EC 7.6.2.14]

## Modules complete in this genome
* Cysteine biosynthesis, serine => cysteine (M00021)
* Assimilatory sulfate reduction, sulfate => H2S (M00176)
